Vesicle trafficking > post-Golgi trafficking > vesicle tethering > TRAPP-II complex-specific components > component TRAPPC13
Durio zibethinus, MapMan bin assignment (PLAZA 5.0)

Identifier: 22.3.4.6.4
Parent bin: Vesicle trafficking > post-Golgi trafficking > vesicle tethering > TRAPP-II complex-specific components

Genes assigned to this bin (3):
- Duzib192G0908
- Duzib160G0593
- Duzib235G1125
